One subsystem of EMBL GEMs Microvirga guangxiensis CGMCC 1 7666, a genome-scale metabolic model of Microvirga guangxiensis CGMCC 1 7666: 11 reactions and 2 genes.
The model file names no subsystems; reactions are grouped by the subsystem or pathway that their identifiers have in BiGG, VMH, KEGG or MetaCyc, so a group may be only a fragment of its pathway.

1. FASm220
   3 H+ + (S)-Methylmalonyl-CoA + 2 NADPH + Arachidic acid -> CO2 + CoA + H2O + 2 NADP+ + Methyl behenic acid  (cytosol)
   Genes: WP_091135405.1

2. FASm240
   3 H+ + (S)-Methylmalonyl-CoA + 2 NADPH + Methyl behenic acid -> CO2 + CoA + H2O + 2 NADP+ + Dimethyl lignoceric acid  (cytosol)
   Genes: WP_091135405.1

3. FASm260
   3 H+ + (S)-Methylmalonyl-CoA + 2 NADPH + Dimethyl lignoceric acid -> CO2 + CoA + H2O + 2 NADP+ + Tri-methyl hexacosanoate  (cytosol)
   Genes: WP_091135405.1

4. FASm280
   3 H+ + (S)-Methylmalonyl-CoA + 2 NADPH + Tri-methyl hexacosanoate -> CO2 + CoA + H2O + 2 NADP+ + Tetra-methyl octacosanoate  (cytosol)
   Genes: WP_091135405.1

5. PDIMAS
   2 H+ + 2 Tetra-methyl octacosanoate + Phthiocerol A -> 2 H2O + Phthiocerol dimycocerosate A (Mtb)  (cytosol)
   Genes: WP_091134583.1

6. GGLUCT2
   5 L Glutamyl L alanine -> L-Alanine + 5-Oxoproline  (cytosol)

7. ARACHTA
   Acyl carrier protein + Arachidyl coenzyme A <-> CoA + Eicosanoyl-ACP (n-C20:0)  (cytosol)

8. PREPTHS
   14 H+ + 2 Malonyl-CoA + 2 (S)-Methylmalonyl-CoA + 10 NADPH + Eicosanoyl-ACP (n-C20:0) -> 2 CO2 + 4 CoA + 5 H2O + 10 NADP+ + Phthiocerol precursor bound ACP  (cytosol)

9. PREPHACPH
   H2O + Phthiocerol precursor bound ACP -> Acyl carrier protein + H+ + Phthiocerol precursor  (cytosol)

10. PHTHDLS
   H+ + Phthiocerol precursor -> CO2 + Phthiodolone  (cytosol)

11. PHTHS
   S-Adenosyl-L-methionine + NADPH + Phthiodolone -> S-Adenosyl-L-homocysteine + NADP+ + Phthiocerol A  (cytosol)

Genes: WP_091135405.1, WP_091134583.1

Subsystem: Membrane Metabolism